Chloroalkane and chloroalkene degradation in Mesorhizobium opportunistum (strain LMG 24607 / HAMBI 3007 / WSM2075)
Subsystem of Path2Models BMID000000141278, a genome-scale metabolic model of Mesorhizobium opportunistum (strain LMG 24607 / HAMBI 3007 / WSM2075). It holds 9 reactions and 20 genes.
The model assigns no subsystems; reactions are grouped by the KEGG pathway of their KEGG reaction, so a group may be only a fragment of its pathway. Arrows are two-way because the pipeline did not curate directions.

- H(+) + glycolate + Cl(-) <-> chloroacetate + H2O in the intracellular. Chloroacetic acid halidohydrolase (EC 3.8.1.10, 3.8.1.2, 3.8.1.3, 3.8.1.9), encoded by Mesop_3347 or Mesop_0525 or Mesop_2910 or Mesop_5419 or Mesop_5586 or MetaCyc_GH56_528_MONOMER or MetaCyc_GH56_2943_MONOMER or MetaCyc_GH56_5479_MONOMER. KEGG R05287.
- 2 H(+) + NADH(2-) + chloroacetate <-> chloroacetaldehyde + H2O + NAD(+) in the intracellular. Chloroacetaldehyde:NAD+ oxidoreductase (EC 1.2.1.-, 1.2.1.3), encoded by Mesop_0262 or Mesop_2046 or Mesop_2914 or Mesop_6015. KEGG R05286.
- H(+) + NADH(2-) + trans-3-Chloroallyl aldehyde <-> 3-chloroprop-2-en-1-ol + NAD(+) in the intracellular. trans-3-Chloro-2-propene-1-ol:NAD+ oxidoreductase (EC 1.1.1.1), encoded by Mesop_4083. KEGG R05233.
- H(+) + NADH(2-) + cis-3-Chloroallyl aldehyde <-> cis-3-chloroprop-2-en-1-ol + NAD(+) in the intracellular. cis-3-chloro-2-propene-1-ol:NAD+ oxidoreductase (EC 1.1.1.1), encoded by Mesop_4083. KEGG R05234.
- 4 H(+) + 3 Cl(-) + glyoxylate + NAD(+) <-> H(+) + NADH(2-) + trichloroethene + H2O + dioxygen in the intracellular. toluene dioxygenase (EC 1.14.12.11), encoded by Mesop_0470 or Mesop_0471 or Mesop_3409. KEGG R09151.
- 5 H(+) + 2 formate + 3 Cl(-) + NAD(+) <-> H(+) + NADH(2-) + trichloroethene + 2 H2O + dioxygen in the intracellular. toluene dioxygenase (EC 1.14.12.11), encoded by Mesop_0470 or Mesop_0471 or Mesop_3409. KEGG R09152.
- 2 H(+) + reduced ferredoxin + H2O + ATP + acetylene <-> oxidized ferredoxin + ADP + phosphate + ethene in the intracellular. reduced ferredoxin:acetylene oxidoreductase (ATP-hydrolysing) (EC 1.18.6.1), encoded by Mesop_6391 or Mesop_6392 or Mesop_6393 or Mesop_6409. KEGG R05496.
- H2O + trans-3-Chloroallyl aldehyde <-> 2 H(+) + 3-chloroacrylate in the intracellular. R05237 (EC 1.2.1.3), encoded by Mesop_0262 or Mesop_2046 or Mesop_2914 or Mesop_6015. KEGG R05237.
- H2O + cis-3-Chloroallyl aldehyde <-> 2 H(+) + cis-3-Chloroacrylic acid in the intracellular. R05238 (EC 1.2.1.3), encoded by Mesop_0262 or Mesop_2046 or Mesop_2914 or Mesop_6015. KEGG R05238.